Thiamine diphosphate biosynthesis in Qipengyuania flava

Class: Cofactor biosynthesis. Proteins placed by automatic annotation (unreviewed entries).

Sub-pathway: thiamine phosphate from 4-amino-2-methyl-5-diphosphomethylpyrimidine and 4-methyl-5-(2-phosphoethyl)-thiazole
Step 1 of 1: thiamine phosphate synthase (EC 2.5.1.3). Genes: thiE (EKJ_15610, A0A3T1CI78)
  2-(2-carboxy-4-methylthiazol-5-yl)ethyl phosphate + 4-amino-2-methyl-5-(diphosphooxymethyl)pyrimidine + 2 H(+) = thiamine phosphate + CO2 + diphosphate [RHEA:47848]
  4-methyl-5-(2-phosphooxyethyl)-thiazole + 4-amino-2-methyl-5-(diphosphooxymethyl)pyrimidine + H(+) = thiamine phosphate + diphosphate [RHEA:22328]
  2-[(2R,5Z)-2-carboxy-4-methylthiazol-5(2H)-ylidene]ethyl phosphate + 4-amino-2-methyl-5-(diphosphooxymethyl)pyrimidine + 2 H(+) = thiamine phosphate + CO2 + diphosphate [RHEA:47844]

Sub-pathway: thiamine diphosphate from thiamine phosphate
Step 1 of 1: thiamine-phosphate kinase (EC 2.7.4.16). Genes: thiL (EKJ_12310, A0A3T1CHB4)
  thiamine phosphate + ATP = thiamine diphosphate + ADP [RHEA:15913]

Not placed at a step:
Member: phosphomethylpyrimidine synthase (EC 4.1.99.17). Genes: thiC (EKJ_00740, A0A3T1CE28)
  5-amino-1-(5-phospho-beta-D-ribosyl)imidazole + S-adenosyl-L-methionine = 4-amino-2-methyl-5-(phosphooxymethyl)pyrimidine + CO + 5'-deoxyadenosine + formate + L-methionine + 3 H(+) [RHEA:24840]
Member: thiazole synthase (EC 2.8.1.10). Genes: thiG (EKJ_04030, A0A3T1CF00)
  [ThiS sulfur-carrier protein]-C-terminal-Gly-aminoethanethioate + 2-iminoacetate + 1-deoxy-D-xylulose 5-phosphate = [ThiS sulfur-carrier protein]-C-terminal Gly-Gly + 2-[(2R,5Z)-2-carboxy-4-methylthiazol-5(2H)-ylidene]ethyl phosphate + 2 H2O + H(+) [RHEA:26297]
Other members. Genes: EKJ_26730 (A0A3T1CLF6)
